Organism: Marchantia polymorpha
Source: MpolymorphaCyc enzyme list, placed on PMN pathways by enzyme name (computationally predicted pathway/genome database)

Reactions in order:
1. S-adenosyl-L-methionine + O-phosphoethanolamine => H+ + S-adenosyl-L-homocysteine + N-methylethanolamine phosphate (EC 2.1.1.103)
   enzyme: phosphoethanolamine N-methyltransferase, encoded by Mapoly0024s0110
2. S-adenosyl-L-methionine + N-methylethanolamine phosphate => H+ + N-dimethylethanolamine phosphate + S-adenosyl-L-homocysteine (EC 2.1.1.103)
   no enzyme is linked to this step in the database
3. H+ + N-dimethylethanolamine phosphate + CTP => CDP-N-dimethylethanolamine + diphosphate (EC 2.7.7)
   no enzyme is linked to this step in the database
4. CDP-N-dimethylethanolamine + a 1,2-diacyl-sn-glycerol => a phosphatidyl-N-dimethylethanolamine + CMP + H+ (EC 2.7.8)
   no enzyme is linked to this step in the database
5. S-adenosyl-L-methionine + a phosphatidyl-N-dimethylethanolamine => a phosphatidylcholine + S-adenosyl-L-homocysteine + H+ (EC 2.1.1.71)
   no enzyme is linked to this step in the database

Genes (1): Mapoly0024s0110

Pathway name: phosphatidylcholine biosynthesis IV

Identifier: PWY4FS-4
Pathway class: Phosphatidylcholine Biosynthesis
Evidence in the reference record: experimental
References: PMID 7998981, 16666464, 16666397

Summary (from the reference record of this pathway):
Phosphatidylcholine is one of the major constituents of membrane phospholipids (see superpathway of phospholipid biosynthesis II (plants)). The phosphatidylcholine biosynthetic pathways vary among different organisms. There are at least four alternative routes have been reported in plants. Two additional routes were reported in animals[PMID 438165] and bacteria[PMID 10858449]. 1) The Kennedy pathway (phosphatidylcholine biosynthesis I) depends on choline kinase and on the availability of choline. 2) The second pathway (phosphatidylcholine biosynthesis II) depends on three consecutive N-methylation steps that are carried out on phospho-bases, phosphoethanolamine, phospho-N-methylethanolamine, and phospho-N-dimethylethanolamine. 3) The third pathway (phosphatidylcholine biosynthesis IV) depends on an initial N-methylation with phospho-base phosphoethanolamine, and followed by two downstream N-methylations on phosphatidyl-bases, phosphatidyl-N-methylethanolamine and phosphatidyl-N-dimethylethanolamine. In plants, phosphatidyl-N-methylethanolamine is believed to be derived from CDP-methylethanolamine, whereas in animals, it is a direct methylation product from phosphatidylethanolamine[PMID 438165]. 4) The forth pathway (depicted here) depends on two N-methylations with phospho-base phosphoethanolamine and phospho-N-methylethanolamine, followed by a downstream N-methylation on phosphatidyl-base phosphatidyl-N-dimethylethanolamine. Radio tracer experiments with crude cell extracts suggested such a pathway in carrot[PMID 16666464] and in olive[PMID 7998981].
